1D-myo-inositol hexakisphosphate biosynthesis III (Spirodela polyrrhiza)

Organism: Cicer arietinum ICC4958
Source: Carietinum_icc4958Cyc enzyme list, placed on PMN pathways by enzyme name (computationally predicted pathway/genome database)

Identifier: PWY-4661
Synonyms: lipid-independent phytic acid biosynthesis; lipid-independent InsP6 biosynthesis; lipid-independent phytate biosynthesis; hexakisphosphate biosynthesis (lipid-independent); phytate biosynthesis
Pathway class: Phytate Biosynthesis
Linked pathways: myo-inositol -> myo-inositol biosynthesis
Evidence in the reference record: computational

Summary (from the reference record of this pathway):
General Information: Phytate (phytic acid) is the most abundant myo-inositol phosphate (hexakisphosphate) in plant cells. Phytate serves as a storage form of myo-inositol, phosphate and mineral nutrients for utilization during seed germination and seedling growth. It is deposited within single-membrane storage organelles referred to as protein bodies and is usually present as mixed complexes with minerals (K+, Mg2+, Ca2+, Fe2+, Zn2+) known as phytin [PMID 11590064, 8744268]. Up to 80% of the total seed phosphorus is stored in phytin [PMID 15700415]. Although phytate is found in large quantities in seeds, it is also present in other plant tissues and organs such as pollen, roots, tuber and turions (for review see [PMID 14568069]). The potential of phytate to form very stable complexes with mineral and proteins confers upon this molecule its notorious antinutritional properties. Humans and monogastric animals lack the hydrolytic phytases in their digestive tract. Therefore, the high concentrations of phytate in food grains and its ability to chelate mineral cations compromise mineral absorption. Undigested phytate in animal waste also contributes to eutrophication and environmental phosphorus pollution [PMID 11590064, 11906835]. Currently, little is known of the biosynthesis of phytate. There appears to be several routes of synthesis: a lipid-dependent route which uses Ins(1,4,5)P3 produced from phosphatidylinositol 4,5-biphosphate hydrolysis by phospholipase C, and a lipid-independent route relying on the phosphorylation of myo-inositol or Ins(3)P. This Pathway in Plants: To date the biosynthesis of phytate following this pathway has only been fully reported in the aquatic monocotyledonous plant Spirodela polyrhiza [PMID 8660287] and differs from that reported in the slime mould Dictyostelium discoideum (which goes via Ins(3,4,5)P3 instead of Ins(3,4,6)P3 in this pathway). The sequence of conversions from Ins(3)P1 to phytate has been evidenced by feeding radiolabeled inositol phosphates to Spirodela polyrhiza. No enzymes are available for this organism. Several enzymes have been characterized in maize where this pathway is likely to occur [PMID 15237968, 12586875, 15918884]. Ins(3)P1 can be obtained from two different routes: the conversion of glucose-6-phosphate or myo-inositol. The first reaction is performed by an Ins(3)P1 synthase (MIPS) [PMID 15237968]. The second reaction is catalyzed by a myo-inositol kinase [PMID 15918884]. The enzymes allowing the conversion of Ins(3)P1 to phytate in this pathway have not been characterized in great detail as yet. However a myo-inositol polyphosphate kinase has been detected in maize which phosphorylates Ins(3,4,5,6)P4. Unfortunately, the exact nature of the kinase activity of this enzyme is not yet know as the reaction product have not been characterized [PMID 12586875].

Reaction steps:
1. D-glucopyranose 6-phosphate => 1D-myo-inositol 3-monophosphate (EC 5.5.1.4; MYO-INOSITOL-1-PHOSPHATE-SYNTHASE-RXN)
   enzyme: inositol-3-phosphate synthase, encoded by Ca_13782, Ca_02968
2. myo-inositol + ATP => H+ + 1D-myo-inositol 3-monophosphate + ADP (EC 2.7.1.64; MYO-INOSITOL-1-KINASE-RXN)
   enzyme: myo-inositol 3-kinase, encoded by Ca_03839
3. 1D-myo-inositol 3-monophosphate + ATP => H+ + D-myo-inositol (3,4)-bisphosphate + ADP (RXN-7202)
   no enzyme is linked to this step in the database
   follows step 1
4. D-myo-inositol (3,4)-bisphosphate + ATP => H+ + D-myo-inositol (3,4,6)-trisphosphate + ADP (RXN-7203)
   no enzyme is linked to this step in the database
5. D-myo-inositol (3,4,6)-trisphosphate + ATP => H+ + D-myo-inositol (3,4,5,6)-tetrakisphosphate + ADP (RXN-7204)
   no enzyme is linked to this step in the database
6. D-myo-inositol (3,4,5,6)-tetrakisphosphate + ATP => H+ + D-myo-inositol 1,3,4,5,6-pentakisphosphate + ADP (EC 2.7.1.134; 2.7.1.134-RXN)
   enzyme: inositol-tetrakisphosphate 1-kinase, encoded by Ca_20084, Ca_21133, Ca_10557
7. ATP + D-myo-inositol 1,3,4,5,6-pentakisphosphate => ADP + phytate + H+ (EC 2.7.1.158; RXN-7163)
   enzyme: inositol-1,3,4,5,6-pentakisphosphate 2-kinase, encoded by Ca_20084, Ca_14980, Ca_08787

Genes (8): Ca_13782, Ca_02968, Ca_03839, Ca_20084, Ca_21133, Ca_10557, Ca_14980, Ca_08787
